Coenzyme A biosynthesis in Candidatus Synechococcus spongiarum LMB bulk15M

Class: Cofactor biosynthesis. Proteins placed by automatic annotation (unreviewed entries).

Sub-pathway: CoA from (R)-pantothenate
Step 3 of 5: phosphopantothenoylcysteine decarboxylase (EC 4.1.1.36); phosphopantothenate--cysteine ligase (CTP) (EC 6.3.2.5). Genes: coaBC (BV61_01850, A0A1T1D2D7)
  N-[(R)-4-phosphopantothenoyl]-L-cysteine + H(+) = (R)-4'-phosphopantetheine + CO2 [RHEA:16793]
  (R)-4'-phosphopantothenate + L-cysteine + CTP = N-[(R)-4-phosphopantothenoyl]-L-cysteine + CMP + diphosphate + H(+) [RHEA:19397]
Step 5 of 5: dephospho-CoA kinase (EC 2.7.1.24). Genes: coaE (BV61_00925, A0A1T1D3A3)
  3'-dephospho-CoA + ATP = ADP + CoA + H(+) [RHEA:18245]
